Organism: Caenorhabditis elegans

Inferred computationally, by protein orthology, from the curated human pathway; names of forms and residue numbers follow that pathway's proteins.

Steps, following the curated links (steps without a link are placed after those that make their inputs):

Step 1: Transport of Antigen peptide in to ER
2 ATP [cytosol] + oligopeptide fragment (8-16aa) [cytosol] + H2O [cytosol] -> oligopeptide fragment [endoplasmic reticulum lumen] + 2 ADP [cytosol] + 2 Pi [cytosol]
Catalyst: TAP [endoplasmic reticulum membrane], ABC-type peptide antigen transporter activity (EC 7.4.2.14)
Where:
  oligopeptide fragment (8-16aa) = oligopeptide
  oligopeptide fragment = oligopeptide
  TAP = complex of Homologues of TAP1, Homologues of TAP2
  Homologues of TAP1 = any of haf-2, haf-9, haf-4
  Homologues of TAP2 = any of haf-2, haf-9, haf-4
Evidence (PubMed): 12645939, 10600378, 8342042, 19261456
Follows, from another pathway: Proteasomal cleavage of substrate; Trimming of N-ter extended precursor fragments by cytosolic aminopeptidases; Proteasomal clevage of exogenous antigen (immunoproteasome catalyst); Proteasomal cleavage of intracellular substrate (immunoproteasome catalyst); Proteasomal cleavage of intracellular substrate (PA28-alpha-beta-20S proteasome catalyst)
Followed by: step 2

Step 2: Trimming of peptides in ER
oligopeptide fragment -> L-amino acid + oligopeptide
Takes place in: endoplasmic reticulum lumen
Catalyst: ERAP1/2, endopeptidase activity
Where:
  L-amino acid = L-alpha-amino acid zwitterion
  ERAP1/2 = any of Homologues of ERAP2, Homologues of ERAP1
  Homologues of ERAP2 = any of ERAP2 (F49B2.6), ERAP2 (Y67D8C.9), ERAP2 (AC3.5), ERAP2 (T16G12.1), ERAP2 (Y42A5A.1), ERAP2 (R03G8.6)
  Homologues of ERAP1 = any of ERAP1 (F49B2.6), ERAP1 (Y67D8C.9), ERAP1 (AC3.5), ERAP1 (T16G12.1), ERAP1 (Y42A5A.1), ERAP1 (R03G8.6)
Evidence (PubMed): 12436109, 12436110, 17088086

Step 3: Coat Assembly
SEC23:SEC24 [cytosol] + SAR1B:GTP [endoplasmic reticulum membrane] -> SAR1B:GTP:SEC23:SEC24 [endoplasmic reticulum membrane]
Where:
  SEC23:SEC24 = complex of sec-23, SEC24
  SEC24 = any of sec-24.2, sec-24.1
  SAR1B:GTP = complex of GTP, SAR1B (sar-1)
  SAR1B:GTP:SEC23:SEC24 = complex of SEC23:SEC24, SAR1B:GTP
Evidence (PubMed): 10825291, 10982397

Participating genes (13): AC3.5, F49B2.6, R03G8.6, T16G12.1, Y42A5A.1, Y67D8C.9, haf-2, haf-4, haf-9, sar-1, sec-23, sec-24.1, sec-24.2

These steps make up the pathway: Antigen Presentation: Folding, assembly and peptide loading of class I MHC
Reactome R-CEL-983170

Part of: Class I MHC mediated antigen processing & presentation

Evidence (PubMed): 15224092, 18641646, 12495737, 18926908, 19178136